# Photosynthesis > photophosphorylation > photosystem II > assembly > thylakoid biogenesis factor (CPSFL1)

Organism: Ceratophyllum demersum
Source: MapMan bin assignment (PLAZA 5.0)

Genes assigned to this bin (1):
- CDE06G0769

Identifier: 1.1.1.3.25
Parent bin: Photosynthesis > photophosphorylation > photosystem II > assembly
